Dopamine biosynthesis in Ursus maritimus

Class: Catecholamine biosynthesis. Proteins placed by automatic annotation (unreviewed entries).

Sub-pathway: dopamine from L-tyrosine
Step 1 of 2: tyrosine 3-monooxygenase (EC 1.14.16.2). Genes: TH (A0A8M1GGD9)
  (6R)-L-erythro-5,6,7,8-tetrahydrobiopterin + L-tyrosine + O2 = (4aS,6R)-4a-hydroxy-L-erythro-5,6,7,8-tetrahydrobiopterin + L-dopa [RHEA:18201]
